Lysine biosynthesis - Croceibacter atlanticus
KEGG pathway cat00300
Organism: Croceibacter atlanticus (Prokaryotes > Bacteria > Bacteroidota > Croceibacter)
Genes are placed on KEGG's reference pathway by orthology. The organism may not use every step.
Class: Metabolism > Amino acid metabolism

[Lysine biosynthesis, DAP aminotransferase pathway, aspartate => lysine (module M00527, complete in this genome)]
(1) L-Aspartate => 4-Phospho-L-aspartate. ATP + L-Aspartate <=> ADP + 4-Phospho-L-aspartate (R00480, EC 2.7.2.4). Catalysed by aspartate kinase: CA2559_02310; bifunctional aspartokinase / homoserine dehydrogenase 1: CA2559_07425.
(2) 4-Phospho-L-aspartate => L-Aspartate 4-semialdehyde. L-Aspartate 4-semialdehyde + Orthophosphate + NADP+ <=> 4-Phospho-L-aspartate + NADPH + H+ (R02291, EC 1.2.1.11). Catalysed by aspartate-semialdehyde dehydrogenase: CA2559_02400.
(3) L-Aspartate 4-semialdehyde => (2S,4S)-4-Hydroxy-2,3,4,5-tetrahydrodipicolinate. L-Aspartate 4-semialdehyde + Pyruvate <=> (2S,4S)-4-Hydroxy-2,3,4,5-tetrahydrodipicolinate + H2O (R10147, EC 4.3.3.7). Catalysed by 4-hydroxy-tetrahydrodipicolinate synthase: CA2559_09438.
(4) (2S,4S)-4-Hydroxy-2,3,4,5-tetrahydrodipicolinate => 2,3,4,5-Tetrahydrodipicolinate. 2,3,4,5-Tetrahydrodipicolinate + NAD+ + H2O <=> (2S,4S)-4-Hydroxy-2,3,4,5-tetrahydrodipicolinate + NADH + H+ (R04198, EC 1.17.1.8). Catalysed by 4-hydroxy-tetrahydrodipicolinate reductase: CA2559_07100. Alternatively: 2,3,4,5-Tetrahydrodipicolinate + NADP+ + H2O <=> (2S,4S)-4-Hydroxy-2,3,4,5-tetrahydrodipicolinate + NADPH + H+ (R04199, EC 1.17.1.8). Catalysed by 4-hydroxy-tetrahydrodipicolinate reductase: CA2559_07100.
(5) 2,3,4,5-Tetrahydrodipicolinate <=> LL-2,6-Diaminoheptanedioate. LL-2,6-Diaminoheptanedioate + 2-Oxoglutarate <=> 2,3,4,5-Tetrahydrodipicolinate + L-Glutamate + H2O (R07613, EC 2.6.1.83). Catalysed by LL-diaminopimelate aminotransferase: CA2559_07380.
(6) LL-2,6-Diaminoheptanedioate <=> meso-2,6-Diaminoheptanedioate (R02735, EC 5.1.1.7). Catalysed by diaminopimelate epimerase: CA2559_12773.
(7) meso-2,6-Diaminoheptanedioate => L-Lysine. meso-2,6-Diaminoheptanedioate <=> L-Lysine + CO2 (R00451, EC 4.1.1.20). Catalysed by diaminopimelate decarboxylase: CA2559_08531, CA2559_11423.

[Lysine biosynthesis, succinyl-DAP pathway, aspartate => lysine (module M00016, partly present)]
(1) L-Aspartate => 4-Phospho-L-aspartate. Reaction R00480 (CA2559_02310, CA2559_07425), as in step 1 of module M00527.
(2) 4-Phospho-L-aspartate => L-Aspartate 4-semialdehyde. Reaction R02291 (CA2559_02400), as in step 2 of module M00527.
(3) L-Aspartate 4-semialdehyde => (2S,4S)-4-Hydroxy-2,3,4,5-tetrahydrodipicolinate. Reaction R10147 (CA2559_09438), as in step 3 of module M00527.
(4) (2S,4S)-4-Hydroxy-2,3,4,5-tetrahydrodipicolinate => 2,3,4,5-Tetrahydrodipicolinate. Reaction R04198 (CA2559_07100), as in step 4 of module M00527. Alternatively: Reaction R04199 (CA2559_07100), as in step 4 of module M00527.
(5) 2,3,4,5-Tetrahydrodipicolinate => N-Succinyl-2-L-amino-6-oxoheptanedioate. Succinyl-CoA + 2,3,4,5-Tetrahydrodipicolinate + H2O <=> CoA + N-Succinyl-2-L-amino-6-oxoheptanedioate (R04365, EC 2.3.1.117). Catalysed by 2,3,4,5-tetrahydropyridine-2,6-dicarboxylate N-succinyltransferase: CA2559_06150.
(6) N-Succinyl-2-L-amino-6-oxoheptanedioate <=> N-Succinyl-LL-2,6-diaminoheptanedioate. N-Succinyl-LL-2,6-diaminoheptanedioate + 2-Oxoglutarate <=> N-Succinyl-2-L-amino-6-oxoheptanedioate + L-Glutamate (R04475, EC 2.6.1.17). Catalysed by acetylornithine/N-succinyldiaminopimelate aminotransferase: CA2559_06750.
(7) N-Succinyl-LL-2,6-diaminoheptanedioate => LL-2,6-Diaminoheptanedioate. Reaction R02734. No gene is listed for this step.
(8) LL-2,6-Diaminoheptanedioate <=> meso-2,6-Diaminoheptanedioate. Reaction R02735 (CA2559_12773), as in step 6 of module M00527.
(9) meso-2,6-Diaminoheptanedioate => L-Lysine. Reaction R00451 (CA2559_08531, CA2559_11423), as in step 7 of module M00527.

[Further reactions]
meso-2,6-Diaminoheptanedioate => UDP-N-acetylmuramoyl-L-alanyl-gamma-D-glutamyl-meso-2,6-diaminopimelate. ATP + UDP-N-acetylmuramoyl-L-alanyl-D-glutamate + meso-2,6-Diaminoheptanedioate <=> ADP + Orthophosphate + UDP-N-acetylmuramoyl-L-alanyl-gamma-D-glutamyl-meso-2,6-diaminopimelate (R02788, EC 6.3.2.13). Catalysed by UDP-N-acetylmuramoyl-L-alanyl-D-glutamate--2,6-diaminopimelate ligase: CA2559_06540.
UDP-N-acetylmuramoyl-L-alanyl-gamma-D-glutamyl-meso-2,6-diaminopimelate => UDP-N-acetylmuramoyl-L-alanyl-D-glutamyl-6-carboxy-L-lysyl-D-alanyl-D-alanine. ATP + UDP-N-acetylmuramoyl-L-alanyl-gamma-D-glutamyl-meso-2,6-diaminopimelate + D-Alanyl-D-alanine <=> ADP + Orthophosphate + UDP-N-acetylmuramoyl-L-alanyl-D-glutamyl-6-carboxy-L-lysyl-D-alanyl-D-alanine (R04617, EC 6.3.2.10). Catalysed by UDP-N-acetylmuramoyl-tripeptide--D-alanyl-D-alanine ligase: CA2559_05480.
L-Homoserine <=> L-Aspartate 4-semialdehyde. L-Homoserine + NAD+ <=> L-Aspartate 4-semialdehyde + NADH + H+ (R01773, EC 1.1.1.3). Catalysed by homoserine dehydrogenase: CA2559_05990; bifunctional aspartokinase / homoserine dehydrogenase 1: CA2559_07425.
L-Homoserine <=> L-Aspartate 4-semialdehyde. L-Homoserine + NADP+ <=> L-Aspartate 4-semialdehyde + NADPH + H+ (R01775, EC 1.1.1.3). Catalysed by homoserine dehydrogenase: CA2559_05990; bifunctional aspartokinase / homoserine dehydrogenase 1: CA2559_07425.

[Modules complete in this genome]
Lysine biosynthesis, DAP aminotransferase pathway, aspartate => lysine (M00527)
